A KEGG organism pathway
Organism: Enterobacter hormaechei subsp. hormaechei (Prokaryotes > Bacteria > Enterobacteria > Enterobacter)
Projected from a reference pathway through KEGG orthologs, so not all of it need apply to this organism.

Reactions
sn-Glycerol 3-phosphate => 1-Acyl-sn-glycerol 3-phosphate. sn-Glycerol 3-phosphate + Acyl-CoA <=> 1-Acyl-sn-glycerol 3-phosphate + CoA (R00851, EC 2.3.1.15). Catalysed by glycerol-3-phosphate O-acyltransferase: LI64_01655.
1-Acyl-sn-glycerol 3-phosphate => Phosphatidate. Phosphatidate + CoA <=> 1-Acyl-sn-glycerol 3-phosphate + Acyl-CoA (R02241, EC 2.3.1.51). Catalysed by 1-acyl-sn-glycerol-3-phosphate acyltransferase: LI64_18195.
Glycerol => sn-Glycerol 3-phosphate. ATP + Glycerol <=> ADP + sn-Glycerol 3-phosphate (R00847, EC 2.7.1.30). Catalysed by glycerol kinase: glpK (LI64_21350).
Acyl phosphate + sn-Glycerol 3-phosphate => 1-Acyl-sn-glycerol 3-phosphate. Acyl phosphate + sn-Glycerol 3-phosphate <=> 1-Acyl-sn-glycerol 3-phosphate + Orthophosphate (R12241, EC 2.3.1.275). Catalysed by acyl phosphate:glycerol-3-phosphate acyltransferase: LI64_18370.
1,2-Diacyl-sn-glycerol => Phosphatidate. ATP + 1,2-Diacyl-sn-glycerol <=> ADP + Phosphatidate (R02240, EC 2.7.1.107). Catalysed by diacylglycerol kinase (ATP): LI64_01660.
Glycerol <=> Glycerone. Glycerol + NAD+ <=> Glycerone + NADH + H+ (R01034, EC 1.1.1.6). Catalysed by glycerol dehydrogenase: gldA (LI64_21265).
Glycerone => Glycerone phosphate. ATP + Glycerone <=> ADP + Glycerone phosphate (R01011, EC 2.7.1.29). Catalysed by glycerone kinase: LI64_19250.
D-Glyceraldehyde <=> D-Glycerate. D-Glyceraldehyde + NAD+ + H2O <=> D-Glycerate + NADH + H+ (R01752, EC 1.2.1.3). Catalysed by aldehyde dehydrogenase (NAD+): LI64_02915.
D-Glycerate => 2-Phospho-D-glycerate. D-Glycerate + ATP <=> 2-Phospho-D-glycerate + ADP (R08572, EC 2.7.1.165). Catalysed by glycerate 2-kinase: LI64_16875, LI64_18825.
Acyl-[acyl-carrier protein] => Acyl phosphate. Acyl-[acyl-carrier protein] + Orthophosphate <=> Acyl phosphate + Acyl-carrier protein (R12240, EC 2.3.1.274). Catalysed by phosphate acyltransferase: LI64_08585.

Compounds on the reference map, across all species
UDP-glucose; Acyl-CoA; sn-Glycerol 3-phosphate; D-Glucose 1-phosphate; Glycerone phosphate; Glycerol; Fatty acid; Acyl-[acyl-carrier protein]; Glycerone; 3-Phospho-D-glycerate; D-Glycerate; Phosphatidate; Triacylglycerol; D-Glyceraldehyde; 2-Phospho-D-glycerate; 1,2-Diacyl-sn-glycerol; 1-Acyl-sn-glycerol 3-phosphate; 3-Hydroxypropanal; 1-Acylglycerol; Acyl phosphate; Propane-1,3-diol; 1,2-Diacyl-3-beta-D-galactosyl-sn-glycerol; 3-D-Glucosyl-1,2-diacylglycerol; 2-Acyl-3-O-(beta-D-galactosyl)-sn-glycerol; 1,2-Diacyl-3-[3-(alpha-D-N-acetylneuraminyl)-beta-D-galactosyl]-sn-glycerol; 3-beta-D-Galactosyl-sn-glycerol; Digalactosyl-diacylglycerol; Acyl1-monogalactosyl-diacylglycerol; Diglucosyldiacylglycerol; Glycerophosphoglycoglycerolipid; Lipoteichoic acid; 1,2-Diacyl-3-alpha-D-glucosyl-sn-glycerol; alpha-Kojibiosyldiacylglycerol; UDP-6-sulfoquinovose; Sulfoquinovosyldiacylglycerol; Glycerophosphoglycoglycerolipid; Lipoteichoic acid; 1,2-Diacyl-3-O-[beta-D-galactosyl-(1->6)-beta-D-galactosyl]-sn-glycerol

Name of this pathway: Glycerolipid metabolism - Enterobacter hormaechei subsp. hormaechei
KEGG pathway eclz00561
Class: Metabolism > Lipid metabolism

Related pathways
Glycolysis / Gluconeogenesis; Fatty acid degradation; Glycerophospholipid metabolism
